LPS lipid A biosynthesis in Anaerococcus obesiensis

Class: Bacterial outer membrane biogenesis. Proteins placed by automatic annotation (unreviewed entries).

Member: glucosamine-1-phosphate N-acetyltransferase (EC 2.3.1.157); UDP-N-acetylglucosamine diphosphorylase (EC 2.7.7.23). Genes: glmU (I6H46_08290, A0A7T7UTF9)
  alpha-D-glucosamine 1-phosphate + acetyl-CoA = N-acetyl-alpha-D-glucosamine 1-phosphate + CoA + H(+) [RHEA:13725]
  N-acetyl-alpha-D-glucosamine 1-phosphate + UTP + H(+) = UDP-N-acetyl-alpha-D-glucosamine + diphosphate [RHEA:13509]
